MapMan bin: Polyamine metabolism > putrescine biosynthesis > plastidial/nuclear pathway
Species: Beta vulgaris
Database: MapMan bin assignment (PLAZA 5.0)
Identifier: 8.1.1
Parent bin: Polyamine metabolism > putrescine biosynthesis
Child terms with annotated genes: Polyamine metabolism > putrescine biosynthesis > plastidial/nuclear pathway > arginine decarboxylase (2); Polyamine metabolism > putrescine biosynthesis > plastidial/nuclear pathway > agmatine iminohydrolase (1); Polyamine metabolism > putrescine biosynthesis > plastidial/nuclear pathway > N-carbamoylputrescine amidohydrolase (1)

Polyamine metabolism > putrescine biosynthesis > plastidial/nuclear pathway > arginine decarboxylase (2):
EL10Ac2g04735, EL10Ac9g21627

Polyamine metabolism > putrescine biosynthesis > plastidial/nuclear pathway > agmatine iminohydrolase (1):
EL10Ac5g11213

Polyamine metabolism > putrescine biosynthesis > plastidial/nuclear pathway > N-carbamoylputrescine amidohydrolase (1):
EL10Ac7g15831
